A KEGG organism pathway
Organism: Ectobacillus sp. JY-23 (Prokaryotes > Bacteria > Bacilli > Ectobacillus)
Genes are placed on KEGG's reference pathway by orthology. The organism may not use every step.

Reaction sequence 1:
(1) Pyruvate => (S)-2-Acetolactate. (S)-2-Acetolactate + CO2 <=> 2 Pyruvate (R00226, EC 2.2.1.6). Catalysed by acetolactate synthase I/II/III large subunit: ilvB (MUG87_03810); acetolactate synthase I/III small subunit: ilvN (MUG87_03805).
(2) (S)-2-Acetolactate <=> 3-Hydroxy-3-methyl-2-oxobutanoic acid (R05071, EC 1.1.1.86). Catalysed by ketol-acid reductoisomerase: ilvC (MUG87_03800).
(3) 3-Hydroxy-3-methyl-2-oxobutanoic acid <=> (R)-2,3-Dihydroxy-3-methylbutanoate. (R)-2,3-Dihydroxy-3-methylbutanoate + NADP+ <=> 3-Hydroxy-3-methyl-2-oxobutanoic acid + NADPH + H+ (R04440, EC 1.1.1.86). Catalysed by ketol-acid reductoisomerase: ilvC.
- Alternative to steps 2-3: (S)-2-Acetolactate => (R)-2,3-Dihydroxy-3-methylbutanoate. (R)-2,3-Dihydroxy-3-methylbutanoate + NADP+ <=> (S)-2-Acetolactate + NADPH + H+ (R04439, EC 1.1.1.86). Catalysed by ketol-acid reductoisomerase: ilvC.
(4) (R)-2,3-Dihydroxy-3-methylbutanoate => 3-Methyl-2-oxobutanoic acid. (R)-2,3-Dihydroxy-3-methylbutanoate <=> 3-Methyl-2-oxobutanoic acid + H2O (R04441, EC 4.2.1.9). Catalysed by dihydroxy-acid dehydratase: ilvD (MUG87_03815).
(5) 3-Methyl-2-oxobutanoic acid => L-Valine. L-Valine + 2-Oxoglutarate <=> 3-Methyl-2-oxobutanoic acid + L-Glutamate (R01214, EC 2.6.1.42). Catalysed by branched-chain amino acid aminotransferase: ilvE (MUG87_03820).
(6) New starting compound: 2-Oxobutanoate => (S)-2-Aceto-2-hydroxybutanoate. Pyruvate + 2-Oxobutanoate <=> (S)-2-Aceto-2-hydroxybutanoate + CO2 (R08648, EC 2.2.1.6). Catalysed by acetolactate synthase I/II/III large subunit: ilvB; acetolactate synthase I/III small subunit: ilvN.
(7) (S)-2-Aceto-2-hydroxybutanoate <=> (R)-3-Hydroxy-3-methyl-2-oxopentanoate (R05069, EC 1.1.1.86). Catalysed by ketol-acid reductoisomerase: ilvC.
(8) (R)-3-Hydroxy-3-methyl-2-oxopentanoate <=> (R)-2,3-Dihydroxy-3-methylpentanoate. (R)-2,3-Dihydroxy-3-methylpentanoate + NADP+ <=> (R)-3-Hydroxy-3-methyl-2-oxopentanoate + NADPH + H+ (R05068, EC 1.1.1.86). Catalysed by ketol-acid reductoisomerase: ilvC.
(9) (R)-2,3-Dihydroxy-3-methylpentanoate => (S)-3-Methyl-2-oxopentanoic acid. (R)-2,3-Dihydroxy-3-methylpentanoate <=> (S)-3-Methyl-2-oxopentanoic acid + H2O (R05070, EC 4.2.1.9). Catalysed by dihydroxy-acid dehydratase: ilvD.
(10) (S)-3-Methyl-2-oxopentanoic acid => L-Isoleucine. L-Isoleucine + 2-Oxoglutarate <=> (S)-3-Methyl-2-oxopentanoic acid + L-Glutamate (R02199, EC 2.6.1.42). Catalysed by branched-chain amino acid aminotransferase: ilvE.

Reaction sequence 2:
(1) 3-Methyl-2-oxobutanoic acid + Acetyl-CoA => alpha-Isopropylmalate. alpha-Isopropylmalate + CoA <=> Acetyl-CoA + 3-Methyl-2-oxobutanoic acid + H2O (R01213, EC 2.3.3.13). Catalysed by 2-isopropylmalate synthase: MUG87_03795.
(2) alpha-Isopropylmalate <=> (2R,3S)-3-Isopropylmalate. alpha-Isopropylmalate <=> 2-Isopropylmaleate + H2O (R03968, EC 4.2.1.33). Catalysed by 3-isopropylmalate/(R)-2-methylmalate dehydratase large subunit: leuC (MUG87_03785); 3-isopropylmalate/(R)-2-methylmalate dehydratase small subunit: leuD (MUG87_03780). Then: (2R,3S)-3-Isopropylmalate <=> 2-Isopropylmaleate + H2O (R04001, EC 4.2.1.33). Catalysed by 3-isopropylmalate/(R)-2-methylmalate dehydratase large subunit: leuC; 3-isopropylmalate/(R)-2-methylmalate dehydratase small subunit: leuD.
(3) (2R,3S)-3-Isopropylmalate => 4-Methyl-2-oxopentanoate. (2R,3S)-3-Isopropylmalate + NAD+ <=> (2S)-2-Isopropyl-3-oxosuccinate + NADH + H+ (R04426, EC 1.1.1.85). Catalysed by 3-isopropylmalate dehydrogenase: leuB (MUG87_03790). Then: 4-Methyl-2-oxopentanoate + CO2 <=> (2S)-2-Isopropyl-3-oxosuccinate (R01652). Non-enzymatic.

Reaction sequence 3 (genes listed for only part of it):
(1) Pyruvate => (R)-2-Methylmalate. Reaction R07399. No gene is listed for this step.
(2) (R)-2-Methylmalate => 2-Methylmaleate. (R)-2-Methylmalate <=> 2-Methylmaleate + H2O (R03896, EC 4.2.1.35). Catalysed by 3-isopropylmalate/(R)-2-methylmalate dehydratase large subunit: leuC; 3-isopropylmalate/(R)-2-methylmalate dehydratase small subunit: leuD.
(3) 2-Methylmaleate => D-erythro-3-Methylmalate. 2-Methylmaleate + H2O <=> D-erythro-3-Methylmalate (R03898, EC 4.2.1.35). Catalysed by 3-isopropylmalate/(R)-2-methylmalate dehydratase large subunit: leuC; 3-isopropylmalate/(R)-2-methylmalate dehydratase small subunit: leuD.
(4) D-erythro-3-Methylmalate => 2-Oxobutanoate. 2-Oxobutanoate + CO2 + NADH + H+ <=> D-erythro-3-Methylmalate + NAD+ (R00994, EC 1.1.1.85). Catalysed by 3-isopropylmalate dehydrogenase: leuB.

Further reactions:
- L-Threonine => 2-Oxobutanoate. L-Threonine <=> 2-Oxobutanoate + Ammonia (R00996, EC 4.3.1.19). Catalysed by threonine dehydratase: ilvA (MUG87_02995), ilvA (MUG87_14630).
- 3-Methyl-2-oxobutanoic acid => L-Valine. L-Valine + H2O + NAD+ <=> 3-Methyl-2-oxobutanoic acid + Ammonia + NADH + H+ (R01434, EC 1.4.1.9). Catalysed by leucine dehydrogenase: bcd (MUG87_07440).
- (S)-3-Methyl-2-oxopentanoic acid => L-Isoleucine. L-Isoleucine + NAD+ + H2O <=> (S)-3-Methyl-2-oxopentanoic acid + Ammonia + NADH + H+ (R02196, EC 1.4.1.9). Catalysed by leucine dehydrogenase: bcd.
- L-Leucine <=> 4-Methyl-2-oxopentanoate. L-Leucine + H2O + NAD+ <=> 4-Methyl-2-oxopentanoate + Ammonia + NADH + H+ (R01088, EC 1.4.1.9). Catalysed by leucine dehydrogenase: bcd.
- L-Leucine <=> 4-Methyl-2-oxopentanoate. L-Leucine + 2-Oxoglutarate <=> 4-Methyl-2-oxopentanoate + L-Glutamate (R01090, EC 2.6.1.42). Catalysed by branched-chain amino acid aminotransferase: ilvE.

This pathway is Valine, leucine and isoleucine biosynthesis - Ectobacillus sp. JY-23.
KEGG pathway ecto00290
Class: Metabolism > Amino acid metabolism

Modules complete in this genome:
- Valine/isoleucine biosynthesis, pyruvate => valine / 2-oxobutanoate => isoleucine (M00019)
- Isoleucine biosynthesis, threonine => 2-oxobutanoate => isoleucine (M00570)
- Leucine biosynthesis, 2-oxoisovalerate => 2-oxoisocaproate (M00432)
